Protein biosynthesis > ribosome biogenesis > small ribosomal subunit (SSU) > SSU processome > pre-40S ribosomal subunit nuclear export > protein kinase (RIO2)
Spirodela polyrhiza, MapMan bin assignment (PLAZA 5.0)

Identifier: 17.1.3.2.2.3
Parent bin: Protein biosynthesis > ribosome biogenesis > small ribosomal subunit (SSU) > SSU processome > pre-40S ribosomal subunit nuclear export

Genes assigned to this bin (1):
- Spipo4G0083100
